Organism: Arabidopsis thaliana
Source: MapMan bin assignment (PLAZA 5.0)

Genes assigned to this bin (1):
- DRB4 (double-stranded-RNA-binding protein 4)

MapMan bin: RNA processing > mRNA silencing > transacting siRNA pathway > DRB4-DRB7.1 dsRNA-binding regulator complex > component DRB4
Identifier: 16.9.1.4.1
Parent bin: RNA processing > mRNA silencing > transacting siRNA pathway > DRB4-DRB7.1 dsRNA-binding regulator complex
